SLC9A1: predicted functional interactions
Reactome functional interaction network. Organism: Homo sapiens.

SLC9A1 has a predicted functional interaction (classifier score) with AKT1 (0.90), ARRB1 (0.91), CA2 (0.91), NEDD4 (0.89), PPP3R1 (0.89), RHOA (0.91), RHOB (0.89), RHOC (0.89), RHOD (0.89), RHOF (0.89), SLC22A2 (0.89), TESC (0.91), YWHAB (0.91), YWHAZ (0.91).